MapMan bin: DNA damage response > nucleotide excision repair (NER) > multi-functional TFIIh complex > CAK kinase module > regulatory subunit CYCH
Species: Manihot esculenta
Database: MapMan bin assignment (MapMan store resource 540)
Identifier: 14.6.3.1.3
Parent bin: DNA damage response > nucleotide excision repair (NER) > multi-functional TFIIh complex > CAK kinase module

Genes assigned to this bin (1):
- LOC110622067 (cyclin-H1-1)
